MapMan bin: Multi-process regulation > TOR (Target Of Rapamycin) signalling > TORC complex > regulatory component LST8
Species: Setaria italica
Database: MapMan bin assignment (PLAZA 5.0)
Identifier: 27.10.1.3
Parent bin: Multi-process regulation > TOR (Target Of Rapamycin) signalling > TORC complex

Genes assigned to this bin (2):
- Seita.9G139300
- Seita.8G174500
